GPNMB
Organism: Equus caballus

Receptors in cell-cell communication lists:
1. CD44 (CD44 antigen): listed by ConnectomeDB2025; inferred from the human pair; PMID 29519253
2. EGFR: listed by ConnectomeDB2025; inferred from the human pair; PMID 33706413
3. GPR39: listed by ConnectomeDB2025; inferred from the human pair; PMID 39455836